Organism: Mus musculus
Source: Rat Genome Database disease ontology annotations
Evidence codes: ISO sequence orthology

Genes annotated directly (2):
- Mtm1 (X-linked myotubular myopathy gene 1): ISO from ClinVar PMID:10063835
- Sec24a (SEC24 homolog A, COPII coat complex component): ISO from ClinVar PMID:25741868

Disease: progressive muscular atrophy
Identifier: DOID:318
Synonyms: Duchenne-Aran muscular atrophy; progressive muscular atrophies; progressive spinal muscular atrophy; pure progressive muscular atrophy
Parent terms: is a spinal muscular atrophy; is a motor neuron disease
